One subsystem of Path2Models BMID000000142018, a genome-scale metabolic model of Hydra magnipapillata: 4 reactions and 6 genes.
The model assigns no subsystems; reactions are grouped by the KEGG pathway of their KEGG reaction, so a group may be only a fragment of its pathway. Arrows are two-way because the pipeline did not curate directions.

1. 2,5-dioxopentanoate:NADP+ 5-oxidoreductase, EC 1.2.1.-, 1.2.1.26, 1.2.1.3
   H2O + NADP(+) + 2,5-dioxopentanoate <=> 2 H(+) + 2-oxoglutarate + NADPH  (intracellular)
   Genes: 100205406 or 100214197

2. myo-Inositol:oxygen oxidoreductase, EC 1.13.99.1
   H(+) + H2O + D-glucopyranuronate <=> myo-inositol + dioxygen  (intracellular)
   Genes: 100211296

3. UDP-glucose:NAD+ 6-oxidoreductase, EC 1.1.1.22
   H2O + UDP-D-glucose(2-) + 2 NAD(+) <=> 3 H(+) + 2 NADH(2-) + UDP-alpha-D-glucuronate(3-)  (intracellular)
   Genes: 100208824

4. D-Glucuronolactone:NAD+ oxidoreductase, EC 1.2.1.3
   3 H(+) + NADH(2-) + D-glucarate <=> D-glucurono-6,3-lactone + 2 H2O + NAD(+)  (intracellular)
   Genes: 100198995 or 100205388 or 100205406 or 100214197

Genes: 100208824, 100205406, 100214197, 100211296, 100198995, 100205388

Subsystem: Ascorbate and aldarate metabolism